Organism: Ostreococcus lucimarinus
Source: MapMan bin assignment (Mercator4 X4, Ensembl Plants 39)

CAF1a/FAS1 component (1):
NFF3501

CAF1b/FAS2 component (1):
- NFB3501 (predicted protein)

CAF1c/MSI component (2):
OSTLU_26671, OSTLU_35336

MapMan bin: Chromatin organisation > histone chaperone activities > CAF1 histone chaperone complex
Identifier: 12.2.1
Parent bin: Chromatin organisation > histone chaperone activities
Child terms with annotated genes: Chromatin organisation > histone chaperone activities > CAF1 histone chaperone complex > CAF1a/FAS1 component (1); Chromatin organisation > histone chaperone activities > CAF1 histone chaperone complex > CAF1b/FAS2 component (1); Chromatin organisation > histone chaperone activities > CAF1 histone chaperone complex > CAF1c/MSI component (2)
